One carbon pool by folate - Acidimicrobium ferrooxidans
KEGG pathway afo00670
Organism: Acidimicrobium ferrooxidans (Prokaryotes > Bacteria > Actinomycetota > Acidimicrobium)
Derived from the reference map by orthology, which does not show that the pathway is active here.
Class: Metabolism > Metabolism of cofactors and vitamins

C1-unit interconversion, prokaryotes (module M00140, partly present)
(1) Tetrahydrofolate <=> 5,10-Methylenetetrahydrofolate. 5,10-Methylenetetrahydrofolate + Glycine + H2O <=> Tetrahydrofolate + L-Serine (R00945, EC 2.1.2.1). Catalysed by glycine hydroxymethyltransferase: Afer_1805.
(2) 5,10-Methylenetetrahydrofolate <=> 5,10-Methenyltetrahydrofolate. 5,10-Methylenetetrahydrofolate + NADP+ <=> 5,10-Methenyltetrahydrofolate + NADPH (R01220, EC 1.5.1.5). Catalysed by methylenetetrahydrofolate dehydrogenase (NADP+) / methenyltetrahydrofolate cyclohydrolase: Afer_0323.
(3) 5,10-Methenyltetrahydrofolate <=> 10-Formyltetrahydrofolate. 5,10-Methenyltetrahydrofolate + H2O <=> 10-Formyltetrahydrofolate + H+ (R01655, EC 3.5.4.9). Catalysed by methylenetetrahydrofolate dehydrogenase (NADP+) / methenyltetrahydrofolate cyclohydrolase: Afer_0323.
(4) 10-Formyltetrahydrofolate <=> Tetrahydrofolate. Reaction R00943. No gene is listed for this step.

Further reactions
5-Methyltetrahydrofolate <=> Tetrahydrofolate. 5-Methyltetrahydrofolate + L-Homocysteine <=> Tetrahydrofolate + L-Methionine (R00946, EC 2.1.1.13). Catalysed by 5-methyltetrahydrofolate--homocysteine methyltransferase: Afer_0723.
Tetrahydrofolate <=> 5,10-Methylenetetrahydrofolate. [Protein]-S8-aminomethyldihydrolipoyllysine + Tetrahydrofolate <=> Dihydrolipoylprotein + 5,10-Methylenetetrahydrofolate + Ammonia (R04125, EC 2.1.2.10). Catalysed by glycine cleavage system T protein (aminomethyltransferase): Afer_1120.
5,10-Methylenetetrahydrofolate => 5-Methyltetrahydrofolate. 5-Methyltetrahydrofolate + NAD+ <=> 5,10-Methylenetetrahydrofolate + NADH + H+ (R07168, EC 1.5.1.54). Catalysed by methylenetetrahydrofolate reductase (NADH): Afer_0324.
5,10-Methenyltetrahydrofolate => Folinic acid. Folinic acid <=> 5,10-Methenyltetrahydrofolate + H2O (R02300, EC 2.1.2.10). Catalysed by glycine cleavage system T protein (aminomethyltransferase): Afer_1120.
Folinic acid => 5,10-Methenyltetrahydrofolate. ATP + Folinic acid + H+ <=> ADP + Orthophosphate + 5,10-Methenyltetrahydrofolate (R02301, EC 6.3.3.2). Catalysed by glutamate formiminotransferase / 5-formyltetrahydrofolate cyclo-ligase: Afer_0329.
5-Formiminotetrahydrofolate <=> Tetrahydrofolate. 5-Formiminotetrahydrofolate + L-Glutamate <=> Tetrahydrofolate + N-Formimino-L-glutamate (R02287, EC 2.1.2.5). Catalysed by glutamate formiminotransferase / 5-formyltetrahydrofolate cyclo-ligase: Afer_0329.
5,10-Methenyltetrahydrofolate => Tetrahydrofolate. 5'-Phosphoribosylglycinamide + 5,10-Methenyltetrahydrofolate + H2O <=> 5'-Phosphoribosyl-N-formylglycinamide + Tetrahydrofolate (R04326, EC 2.1.2.2). Catalysed by phosphoribosylglycinamide formyltransferase 1: Afer_0321.
Folinic acid => Tetrahydrofolate. Folinic acid + L-Glutamate <=> Tetrahydrofolate + N-Formyl-L-glutamate (R03189, EC 2.1.2.5). Catalysed by glutamate formiminotransferase / 5-formyltetrahydrofolate cyclo-ligase: Afer_0329.
10-Formyltetrahydrofolate => Tetrahydrofolate. L-Methionyl-tRNA + 10-Formyltetrahydrofolate <=> Tetrahydrofolate + N-Formylmethionyl-tRNA (R03940, EC 2.1.2.9). Catalysed by methionyl-tRNA formyltransferase: Afer_1687.
10-Formyltetrahydrofolate <=> Tetrahydrofolate. 10-Formyltetrahydrofolate + 5'-Phosphoribosylglycinamide <=> Tetrahydrofolate + 5'-Phosphoribosyl-N-formylglycinamide (R04325, EC 2.1.2.2). Catalysed by phosphoribosylglycinamide formyltransferase 1: Afer_0321.
10-Formyltetrahydrofolate <=> Tetrahydrofolate. 10-Formyltetrahydrofolate + 1-(5'-Phosphoribosyl)-5-amino-4-imidazolecarboxamide <=> Tetrahydrofolate + 1-(5'-Phosphoribosyl)-5-formamido-4-imidazolecarboxamide (R04560, EC 2.1.2.3). Catalysed by phosphoribosylaminoimidazolecarboxamide formyltransferase / IMP cyclohydrolase: Afer_0322.

Compounds on the reference map, across all species
Tetrahydrofolate; 5,10-Methylenetetrahydrofolate; 10-Formyltetrahydrofolate; Dihydrofolate; 5-Methyltetrahydrofolate; 5,10-Methenyltetrahydrofolate; Folate; 5-Formiminotetrahydrofolate; Folinic acid

Modules complete in this genome
Glycine cleavage system (M00621)

Related pathways
Folate biosynthesis
